Iron-sulfur cluster biosynthesis in Pseudidiomarina donghaiensis

Class: Cofactor biosynthesis. Proteins placed by automatic annotation (unreviewed entries).

Member: cysteine desulfurase (EC 2.8.1.7). Genes: iscS (CWE24_01800, A0A432XKP5)
  (sulfur carrier)-H + L-cysteine = (sulfur carrier)-SH + L-alanine [RHEA:43892]
